Organism: Geobacillus kaustophilus HTA426, genome GCF_000009785.1 (Bacilli); 1 of 12 orthologous groups of one pathway present.

- TadD, Flp/Tad pilus assembly pilotin TadD, contains TPR repeats (COG5010): GK_RS15720 (WP_011232539.1, 490 aa)
Not found in this genome: CpaA (COG4960), CpaB (COG3745), CpaC (COG4964), CpaE (COG4963), CpaF (COG4962), Flp (COG3847), RcpB (COG6008), TadB (COG4965), TadC (COG2064), TadE (COG4961), TadF (COG6007)

Pathway or system: Flp/Tad pili.
